AGORA2 Escherichia coli 536A: Glycerophospholipid metabolism (part 2 of 2)
Organism: Escherichia coli 536A
191 reactions and 30 genes.

reaction | equation | compartment | EC | gene rule | PMID
PGSAAI17: anteisoheptadecanoyl-CDPdiacylglycerolsn-glycerol-3-phosphate 3-phosphatidyltransferase | CDP-1,2-dianteisoheptadecanoylglycerol (14-methyl-hexadecanoyl, anteiso-C17) + Glycerol 3-phosphate -> CMP + H+ + Phosphatidylglycerophosphate (14-methyl-hexadecanoyl, anteiso-C17) | cytosol | 2.7.8.5 | Escherichia_coli_536A__.RAST.CDS.2341 or Escherichia_coli_536A__.RAST.CDS.3149 | -
PGPPAI17: anteisoheptadecanoyl-Phosphatidylglycerophosphate phosphohydrolase | H2O + Phosphatidylglycerophosphate (14-methyl-hexadecanoyl, anteiso-C17) -> Phosphatidylglycerol (14-methyl-hexadecanoyl, anteiso-C17) + phosphate | cytosol | 3.1.3.27 | Escherichia_coli_536A__.RAST.CDS.2939 or Escherichia_coli_536A__.RAST.CDS.3221 | -
PSSAAI17: anteisoheptadecanoyl-CDPdiacylglycerol-serine O-phosphatidyltransferase | CDP-1,2-dianteisoheptadecanoylglycerol (14-methyl-hexadecanoyl, anteiso-C17) + L-serine -> CMP + H+ + Phosphatidylserine (14-methyl-hexadecanoyl, anteiso-C17) | cytosol | 2.7.8.8 | Escherichia_coli_536A__.RAST.CDS.901 | -
PSDAI17: anteisoheptadecanoyl-phosphatidylserine decarboxylase | H+ + Phosphatidylserine (14-methyl-hexadecanoyl, anteiso-C17) -> CO2 + Phosphatidylethanolamine (14-methyl-hexadecanoyl, anteiso-C17) | cytosol | 4.1.1.65 | Escherichia_coli_536A__.RAST.CDS.1692 | -
G3PATI14: isotetradecanoyl-glycerol-3-phosphate O-acyltransferase | Glycerol 3-phosphate + H+ + fa1coa,Iso-C14:0 CoA Isotetradecanoyl-CoA -> 1-isotetradecanoyl-sn-glycerol 3-phosphate (12-methyl-tridecanoyl, iso-C14) + CoA | cytosol | 2.3.1.15 | Escherichia_coli_536A__.RAST.CDS.1575 or (Escherichia_coli_536A__.RAST.CDS.4104 and Escherichia_coli_536A__.RAST.CDS.3609) | -
ACOAAGPATI14: isotetradecanoyl-1-acylglycerol-3-phosphate O-acyltransferase | 1-isotetradecanoyl-sn-glycerol 3-phosphate (12-methyl-tridecanoyl, iso-C14) + fa1coa,Iso-C14:0 CoA Isotetradecanoyl-CoA -> CoA + H+ + 1,2-diisotetradecanoyl-sn-glycerol 3-phosphate (12-methyl-tridecanoyl, iso-C14) | cytosol | 2.3.1.51 | Escherichia_coli_536A__.RAST.CDS.3648 | -
DASYNI14: isotetradecanoyl-phosphatidate cytidylyltransferase | CTP + H+ + 1,2-diisotetradecanoyl-sn-glycerol 3-phosphate (12-methyl-tridecanoyl, iso-C14) -> CDP-1,2-diisotetradecanoylglycerol (12-methyl-tridecanoyl, iso-C14) + Diphosphate | cytosol | 2.7.7.41 | Escherichia_coli_536A__.RAST.CDS.3148 or Escherichia_coli_536A__.RAST.CDS.508 or Escherichia_coli_536A__.RAST.CDS.509 | -
PGSAI14: isotetradecanoyl-CDPdiacylglycerolsn-glycerol-3-phosphate 3-phosphatidyltransferase | CDP-1,2-diisotetradecanoylglycerol (12-methyl-tridecanoyl, iso-C14) + Glycerol 3-phosphate -> CMP + H+ + Phosphatidylglycerophosphate (12-methyltridecanoyl, iso-C14) | cytosol | 2.7.8.5 | Escherichia_coli_536A__.RAST.CDS.2341 or Escherichia_coli_536A__.RAST.CDS.3149 | -
PGPPI14: isotetradecanoyl-Phosphatidylglycerophosphate phosphohydrolase | H2O + Phosphatidylglycerophosphate (12-methyltridecanoyl, iso-C14) -> Phosphatidylglycerol (12-methyltridecanoyl, iso-C14) + phosphate | cytosol | 3.1.3.27 | Escherichia_coli_536A__.RAST.CDS.2939 or Escherichia_coli_536A__.RAST.CDS.3221 | -
PSSAI14: isotetradecanoyl-CDPdiacylglycerol-serine O-phosphatidyltransferase | CDP-1,2-diisotetradecanoylglycerol (12-methyl-tridecanoyl, iso-C14) + L-serine -> CMP + H+ + Phosphatidylserine (12-methyl-tridecanoyl, iso-C14) | cytosol | 2.7.8.8 | Escherichia_coli_536A__.RAST.CDS.901 | -
PSDI14: isotetradecanoyl-phosphatidylserine decarboxylase | H+ + Phosphatidylserine (12-methyl-tridecanoyl, iso-C14) -> CO2 + Phosphatidylethanolamine (12-methyl-tridecanoyl, iso-C14) | cytosol | 4.1.1.65 | Escherichia_coli_536A__.RAST.CDS.1692 | -
G3PATI15: isopentadecanoyl-glycerol-3-phosphate O-acyltransferase | Glycerol 3-phosphate + H+ + fa3coa,Iso-C15:0 CoA Isopentadecanoyl-CoA -> 1-isopentadecanoyl-sn-glycerol 3-phosphate (13-methyl-tetradecanoyl, iso-C15) + CoA | cytosol | 2.3.1.15 | Escherichia_coli_536A__.RAST.CDS.1575 or (Escherichia_coli_536A__.RAST.CDS.4104 and Escherichia_coli_536A__.RAST.CDS.3609) | -
ACOAAGPATI15: isopentadecanoyl-1-acylglycerol-3-phosphate O-acyltransferase | 1-isopentadecanoyl-sn-glycerol 3-phosphate (13-methyl-tetradecanoyl, iso-C15) + fa3coa,Iso-C15:0 CoA Isopentadecanoyl-CoA -> CoA + H+ + 1,2-diisopentadecanoyl-sn-glycerol 3-phosphate (13-methyl-tetradecanoyl, iso-C15) | cytosol | 2.3.1.51 | Escherichia_coli_536A__.RAST.CDS.3648 | -
DASYNI15: isopentadecanoyl-phosphatidate cytidylyltransferase | CTP + H+ + 1,2-diisopentadecanoyl-sn-glycerol 3-phosphate (13-methyl-tetradecanoyl, iso-C15) -> CDP-1,2-diisopentadecanoylglycerol (13-methyl-tetradecanoyl, iso-C15) + Diphosphate | cytosol | 2.7.7.41 | Escherichia_coli_536A__.RAST.CDS.3148 or Escherichia_coli_536A__.RAST.CDS.509 or Escherichia_coli_536A__.RAST.CDS.508 | -
PGSAI15: isopentadecanoyl-CDPdiacylglycerolsn-glycerol-3-phosphate 3-phosphatidyltransferase | CDP-1,2-diisopentadecanoylglycerol (13-methyl-tetradecanoyl, iso-C15) + Glycerol 3-phosphate -> CMP + H+ + Phosphatidylglycerophosphate (13-methyltetradecanoyl, iso-C15) | cytosol | 2.7.8.5 | Escherichia_coli_536A__.RAST.CDS.3149 or Escherichia_coli_536A__.RAST.CDS.2341 | -
PGPPI15: isopentadecanoyl-Phosphatidylglycerophosphate phosphohydrolase | H2O + Phosphatidylglycerophosphate (13-methyltetradecanoyl, iso-C15) -> Phosphatidylglycerol (13-methyltetradecanoyl, iso-C15) + phosphate | cytosol | 3.1.3.27 | Escherichia_coli_536A__.RAST.CDS.2939 or Escherichia_coli_536A__.RAST.CDS.3221 | -
PSSAI15: isopentadecanoyl-CDPdiacylglycerol-serine O-phosphatidyltransferase | CDP-1,2-diisopentadecanoylglycerol (13-methyl-tetradecanoyl, iso-C15) + L-serine -> CMP + H+ + Phosphatidylserine (13-methyl-tetradecanoyl, iso-C15) | cytosol | 2.7.8.8 | Escherichia_coli_536A__.RAST.CDS.901 | -
PSDI15: isopentadecanoyl-phosphatidylserine decarboxylase | H+ + Phosphatidylserine (13-methyl-tetradecanoyl, iso-C15) -> CO2 + Phosphatidylethanolamine (13-methyl-tetradecanoyl, iso-C15) | cytosol | 4.1.1.65 | Escherichia_coli_536A__.RAST.CDS.1692 | -
G3PATI16: isohexadecanoyl-glycerol-3-phosphate O-acyltransferase | Glycerol 3-phosphate + H+ + fa6coa,Iso-C16:0 CoA Isohexadecanoyl-CoA -> 1-isohexadecanoyl-sn-glycerol 3-phosphate (14-methyl-pentadecanoyl, iso-C16) + CoA | cytosol | 2.3.1.15 | Escherichia_coli_536A__.RAST.CDS.1575 or (Escherichia_coli_536A__.RAST.CDS.3609 and Escherichia_coli_536A__.RAST.CDS.4104) | -
ACOAAGPATI16: isohexadecanoyl-1-acylglycerol-3-phosphate O-acyltransferase | 1-isohexadecanoyl-sn-glycerol 3-phosphate (14-methyl-pentadecanoyl, iso-C16) + fa6coa,Iso-C16:0 CoA Isohexadecanoyl-CoA -> CoA + H+ + 1,2-diisohexadecanoyl-sn-glycerol 3-phosphate (14-methyl-pentadecanoyl, iso-C16) | cytosol | 2.3.1.51 | Escherichia_coli_536A__.RAST.CDS.3648 | -
DASYNI16: isohexadecanoyl-phosphatidate cytidylyltransferase | CTP + H+ + 1,2-diisohexadecanoyl-sn-glycerol 3-phosphate (14-methyl-pentadecanoyl, iso-C16) -> CDP-1,2-diisohexadecanoylglycerol (14-methyl-pentadecanoyl, iso-C16) + Diphosphate | cytosol | 2.7.7.41 | Escherichia_coli_536A__.RAST.CDS.508 or Escherichia_coli_536A__.RAST.CDS.509 or Escherichia_coli_536A__.RAST.CDS.3148 | -
PGSAI16: isohexadecanoyl-CDPdiacylglycerolsn-glycerol-3-phosphate 3-phosphatidyltransferase | CDP-1,2-diisohexadecanoylglycerol (14-methyl-pentadecanoyl, iso-C16) + Glycerol 3-phosphate -> CMP + H+ + Phosphatidylglycerophosphate (14-methylpentadecanoyl, iso-C16) | cytosol | 2.7.8.5 | Escherichia_coli_536A__.RAST.CDS.3149 or Escherichia_coli_536A__.RAST.CDS.2341 | -
PGPPI16: isohexadecanoyl-Phosphatidylglycerophosphate phosphohydrolase | H2O + Phosphatidylglycerophosphate (14-methylpentadecanoyl, iso-C16) -> Phosphatidylglycerol (14-methylpentadecanoyl, iso-C16) + phosphate | cytosol | 3.1.3.27 | Escherichia_coli_536A__.RAST.CDS.2939 or Escherichia_coli_536A__.RAST.CDS.3221 | -
PSSAI16: isohexadecanoyl-CDPdiacylglycerol-serine O-phosphatidyltransferase | CDP-1,2-diisohexadecanoylglycerol (14-methyl-pentadecanoyl, iso-C16) + L-serine -> CMP + H+ + Phosphatidylserine (14-methyl-pentadecanoyl, iso-C16) | cytosol | 2.7.8.8 | Escherichia_coli_536A__.RAST.CDS.901 | -
PSDI16: isohexadecanoyl-phosphatidylserine decarboxylase | H+ + Phosphatidylserine (14-methyl-pentadecanoyl, iso-C16) -> CO2 + Phosphatidylethanolamine (14-methyl-pentadecanoyl, iso-C16) | cytosol | 4.1.1.65 | Escherichia_coli_536A__.RAST.CDS.1692 | -
G3PATI17: isoheptadecanoyl-glycerol-3-phosphate O-acyltransferase | Glycerol 3-phosphate + fa11coa, Iso-C17:0 CoA Isoheptadecanoyl-CoA -> 1-isoheptadecanoyl-sn-glycerol 3-phosphate (15-methyl-hexadecanoyl, iso-C17) + CoA | cytosol | 2.3.1.15 | Escherichia_coli_536A__.RAST.CDS.1575 or (Escherichia_coli_536A__.RAST.CDS.3609 and Escherichia_coli_536A__.RAST.CDS.4104) | -
ACOAAGPATI17: isoheptadecanoyl-1-acylglycerol-3-phosphate O-acyltransferase | 1-isoheptadecanoyl-sn-glycerol 3-phosphate (15-methyl-hexadecanoyl, iso-C17) + fa11coa, Iso-C17:0 CoA Isoheptadecanoyl-CoA -> CoA + 1,2-diisoheptadecanoyl-sn-glycerol 3-phosphate (15-methyl-hexadecanoyl, iso-C17) | cytosol | 2.3.1.51 | Escherichia_coli_536A__.RAST.CDS.3648 | -
DASYNI17: isoheptadecanoyl-phosphatidate cytidylyltransferase | CTP + H+ + 1,2-diisoheptadecanoyl-sn-glycerol 3-phosphate (15-methyl-hexadecanoyl, iso-C17) -> CDP-1,2-diisoheptadecanoylglycerol (15-methyl-hexadecanoyl, iso-C17) + Diphosphate | cytosol | 2.7.7.41 | Escherichia_coli_536A__.RAST.CDS.3148 or Escherichia_coli_536A__.RAST.CDS.509 or Escherichia_coli_536A__.RAST.CDS.508 | -
PGSAI17: isoheptadecanoyl-CDPdiacylglycerolsn-glycerol-3-phosphate 3-phosphatidyltransferase | CDP-1,2-diisoheptadecanoylglycerol (15-methyl-hexadecanoyl, iso-C17) + Glycerol 3-phosphate -> CMP + H+ + Phosphatidylglycerophosphate (15-methyl-hexadecanoyl, iso-C17) | cytosol | 2.7.8.5 | Escherichia_coli_536A__.RAST.CDS.3149 or Escherichia_coli_536A__.RAST.CDS.2341 | -
PGPPI17: isoheptadecanoyl-Phosphatidylglycerophosphate phosphohydrolase | H2O + Phosphatidylglycerophosphate (15-methyl-hexadecanoyl, iso-C17) -> Phosphatidylglycerol (15-methyl-hexadecanoyl, iso-C17) + phosphate | cytosol | 3.1.3.27 | Escherichia_coli_536A__.RAST.CDS.2939 or Escherichia_coli_536A__.RAST.CDS.3221 | -
PSSAI17: isoheptadecanoyl-CDPdiacylglycerol-serine O-phosphatidyltransferase | CDP-1,2-diisoheptadecanoylglycerol (15-methyl-hexadecanoyl, iso-C17) + L-serine -> CMP + H+ + Phosphatidylserine (15-methyl-hexadecanoyl, iso-C17) | cytosol | 2.7.8.8 | Escherichia_coli_536A__.RAST.CDS.901 | -
PSDI17: isoheptadecanoyl-phosphatidylserine decarboxylase | H+ + Phosphatidylserine (15-methyl-hexadecanoyl, iso-C17) -> CO2 + Phosphatidylethanolamine (15-methyl-hexadecanoyl, iso-C17) | cytosol | 4.1.1.65 | Escherichia_coli_536A__.RAST.CDS.1692 | -
G3PCT: glycerol-3-phosphate cytidylyltransferase | CTP + Glycerol 3-phosphate + H+ -> CDPglycerol + Diphosphate | cytosol | 2.7.7.39 | Escherichia_coli_536A__.RAST.CDS.822 | -
G3PD1: Glycerol-3-Phosphate Dehydrogenase (NAD) | Glycerol 3-phosphate + NAD+ <-> Dihydroxyacetone phosphate + H+ + NADH | cytosol | 1.1.1.94 | Escherichia_coli_536A__.RAST.CDS.5086 | -
ALKP: Alkaline Phosphatase | Dihydroxyacetone phosphate + H2O -> glycerone + phosphate | cytosol | 3.1.3.1 | Escherichia_coli_536A__.RAST.CDS.3525 | -
G3PD2: glycerol-3-phosphate dehydrogenase (NADP) | Glycerol 3-phosphate + NADP+ -> Dihydroxyacetone phosphate + H+ + NADPH | cytosol | 1.1.1.94 | Escherichia_coli_536A__.RAST.CDS.5086 | -
G3PD5: glycerol-3-phosphate dehydrogenase (ubiquinone-8) | Glycerol 3-phosphate + Ubiquinone-8 -> Dihydroxyacetone phosphate + Ubiquinol-8 | cytosol | 1.1.99.5 | Escherichia_coli_536A__.RAST.CDS.3759 or (Escherichia_coli_536A__.RAST.CDS.4623 and Escherichia_coli_536A__.RAST.CDS.4622) | -
G3PD6: glycerol-3-phosphate dehydrogenase (menaquinone-8) | Glycerol 3-phosphate + Menaquinone 8 -> Dihydroxyacetone phosphate + Menaquinol 8 | cytosol | 1.1.99.5 | Escherichia_coli_536A__.RAST.CDS.3759 or (Escherichia_coli_536A__.RAST.CDS.4623 and Escherichia_coli_536A__.RAST.CDS.4622) | -
G3PD7: glycerol-3-phosphate dehydrogenase (demethylmenaquinone-8) | 2-Demethylmenaquinone 8 + Glycerol 3-phosphate -> 2-Demethylmenaquinol 8 + Dihydroxyacetone phosphate | cytosol | 1.1.99.5 | Escherichia_coli_536A__.RAST.CDS.3759 or (Escherichia_coli_536A__.RAST.CDS.4622 and Escherichia_coli_536A__.RAST.CDS.4623) | -
G3PD8i: glycerol 3 phosphate dehydrogenase FAD irreversible | FAD + Glycerol 3-phosphate -> Dihydroxyacetone phosphate + FADH2 | cytosol | - | Escherichia_coli_536A__.RAST.CDS.4622 or Escherichia_coli_536A__.RAST.CDS.3759 or Escherichia_coli_536A__.RAST.CDS.4623 | -
PSSA140: Phosphatidylserine syntase (n-C14:0) | CDP-1,2-ditetradecanoylglycerol + L-serine -> CMP + H+ + phosphatidylserine (ditetradecanoyl, n-C14:0) | cytosol | 2.7.8.8 | Escherichia_coli_536A__.RAST.CDS.901 | -
PSD140: Phosphatidylserine decarboxylase (n-C14:0) | H+ + phosphatidylserine (ditetradecanoyl, n-C14:0) -> CO2 + phosphatidylethanolamine (ditetradecanoyl, n-C14:0) | cytosol | 4.1.1.65 | Escherichia_coli_536A__.RAST.CDS.1692 | -
CHCOAL: 6-carboxyhexanoate-CoA ligase | ATP + CoA + Pimelate -> AMP + Pimeloyl-CoA + Diphosphate | cytosol | 6.2.1.14 | - | -
DAGK120: diacylglycerol kinase (n-C12:0) | 1,2-Diacyl-sn-glycerol (didodecanoyl, n-C12:0) + ATP -> ADP + H+ + 1,2-didodecanoyl-sn-glycerol 3-phosphate | cytosol | 2.7.1.107 | Escherichia_coli_536A__.RAST.CDS.1576 | -
DAGK140: diacylglycerol kinase (n-C14:0) | 1,2-Diacyl-sn-glycerol (ditetradecanoyl, n-C14:0) + ATP -> ADP + H+ + 1,2-ditetradecanoyl-sn-glycerol 3-phosphate | cytosol | 2.7.1.107 | Escherichia_coli_536A__.RAST.CDS.1576 | -
DAGK141: diacylglycerol kinase (n-C14:1) | 1,2-Diacyl-sn-glycerol (ditetradec-7-enoyl, n-C14:1) + ATP -> ADP + H+ + 1,2-ditetradec-7-enoyl-sn-glycerol 3-phosphate | cytosol | 2.7.1.107 | Escherichia_coli_536A__.RAST.CDS.1576 | -
DAGK160: diacylglycerol kinase (n-C16:0) | 1,2-Diacyl-sn-glycerol (dihexadecanoyl, n-C16:0) + ATP -> ADP + H+ + 1,2-dihexadecanoyl-sn-glycerol 3-phosphate | cytosol | 2.7.1.107 | Escherichia_coli_536A__.RAST.CDS.1576 | -
DAGK161: diacylglycerol kinase (n-C16:1) | 1,2-Diacyl-sn-glycerol (dihexadec-9-enoyl, n-C16:1) + ATP -> ADP + H+ + 1,2-dihexadec-9-enoyl-sn-glycerol 3-phosphate | cytosol | 2.7.1.107 | Escherichia_coli_536A__.RAST.CDS.1576 | -
DAGK180: diacylglycerol kinase (n-C18:0) | 1,2-Diacyl-sn-glycerol (dioctadecanoyl, n-C18:0) + ATP -> ADP + H+ + 1,2-dioctadecanoyl-sn-glycerol 3-phosphate | cytosol | 2.7.1.107 | Escherichia_coli_536A__.RAST.CDS.1576 | -
DAGK181: diacylglycerol kinase (n-C18:1) | 1,2-Diacyl-sn-glycerol (dioctadec-11-enoyl, n-C18:1) + ATP -> ADP + H+ + 1,2-dioctadec-11-enoyl-sn-glycerol 3-phosphate | cytosol | 2.7.1.107 | Escherichia_coli_536A__.RAST.CDS.1576 | -
GPDDA1: Glycerophosphodiester Phosphodiesterase (Glycerophosphocholine) | sn-Glycero-3-phosphocholine + H2O -> Choline + Glycerol 3-phosphate + H+ | cytosol | 3.1.4.2, 3.1.4.46 | Escherichia_coli_536A__.RAST.CDS.3785 or Escherichia_coli_536A__.RAST.CDS.4625 | -
IAHDGK: anteisoheptadecanoyl-Diacylglycerol kinase | 1,2-Dianteisoheptadecanoyl-sn-glycerol + ATP -> ADP + H+ + 1,2-dianteisoheptadecanoyl-sn-glycerol 3-phosphate (14-methyl-hexadecanoyl, anteiso-C17) | cytosol | 2.7.1.107 | Escherichia_coli_536A__.RAST.CDS.1576 | -
IAPDGK: anteisopentadecanoyl-Diacylglycerol kinase | 1,2-Dianteisopentadecanoyl-sn-glycerol + ATP -> ADP + H+ + 1,2-dianteisopentadecanoyl-sn-glycerol 3-phosphate (12-methyl-tetradecanoyl, anteiso-C15) | cytosol | 2.7.1.107 | Escherichia_coli_536A__.RAST.CDS.1576 | -
IHDGK: isoheptadecanoyl-Diacylglycerol kinase | 1,2-Diisoheptadecanoyl-sn-glycerol + ATP -> ADP + H+ + 1,2-diisoheptadecanoyl-sn-glycerol 3-phosphate (15-methyl-hexadecanoyl, iso-C17) | cytosol | 2.7.1.107 | Escherichia_coli_536A__.RAST.CDS.1576 | -
IHXDGK: isohexadecanoyl-Diacylglycerol kinase | 1,2-Diisohexadecanoyl-sn-glycerol + ATP -> ADP + H+ + 1,2-diisohexadecanoyl-sn-glycerol 3-phosphate (14-methyl-pentadecanoyl, iso-C16) | cytosol | 2.7.1.107 | Escherichia_coli_536A__.RAST.CDS.1576 | -
IPDGK: isopentadecanoyl-Diacylglycerol kinase | 1,2-Diisopentadecanoyl-sn-glycerol + ATP -> ADP + H+ + 1,2-diisopentadecanoyl-sn-glycerol 3-phosphate (13-methyl-tetradecanoyl, iso-C15) | cytosol | 2.7.1.107 | Escherichia_coli_536A__.RAST.CDS.1576 | -
ITDGK: isotetradecanoyl-Diacylglycerol kinase | 1,2-Diisotetradecanoyl-sn-glycerol + ATP -> ADP + H+ + 1,2-diisotetradecanoyl-sn-glycerol 3-phosphate (12-methyl-tridecanoyl, iso-C14) | cytosol | 2.7.1.107 | Escherichia_coli_536A__.RAST.CDS.1576 | -
LPLIPAL1E120: Lysophospholipase L1 (2-acylglycerophosphoethanolamine, n-C12:0) | 1-Acyl-sn-glycero-3-phosphoethanolamine (n-C12:0) + H2O -> laurate + sn-Glycero-3-phosphoethanolamine + H+ | cytosol | 3.1.1.5 | Escherichia_coli_536A__.RAST.CDS.1758 | -
GPDDA2: Glycerophosphodiester phosphodiesterase (Glycerophosphoethanolamine) | sn-Glycero-3-phosphoethanolamine + H2O -> Ethanolamine + Glycerol 3-phosphate + H+ | cytosol | 3.1.4.46 | Escherichia_coli_536A__.RAST.CDS.3785 or Escherichia_coli_536A__.RAST.CDS.4625 | -
LPLIPAL1E140: Lysophospholipase L1 (2-acylglycerophosphoethanolamine, n-C14:0) | 1-Acyl-sn-glycero-3-phosphoethanolamine (n-C14:0) + H2O -> sn-Glycero-3-phosphoethanolamine + H+ + tetradecanoate (n-C14:0) | cytosol | 3.1.1.5 | Escherichia_coli_536A__.RAST.CDS.1758 | -
LPLIPAL1E141: Lysophospholipase L1 (2-acylglycerophosphoethanolamine, n-C14:1) | 1-Acyl-sn-glycero-3-phosphoethanolamine (n-C14:1) + H2O -> sn-Glycero-3-phosphoethanolamine + H+ + tetradecenoate (n-C14:1) | cytosol | 3.1.1.5 | Escherichia_coli_536A__.RAST.CDS.1758 | -
LPLIPAL1E160: Lysophospholipase L1 (2-acylglycerophosphoethanolamine, n-C16:0) | 1-Acyl-sn-glycero-3-phosphoethanolamine (n-C16:0) + H2O -> sn-Glycero-3-phosphoethanolamine + H+ + Hexadecanoate (n-C16:0) | cytosol | 3.1.1.5 | Escherichia_coli_536A__.RAST.CDS.1758 | -
LPLIPAL1E161: Lysophospholipase L1 (2-acylglycerophosphoethanolamine, n-C16:1) | 1-Acyl-sn-glycero-3-phosphoethanolamine (n-C16:1) + H2O -> sn-Glycero-3-phosphoethanolamine + H+ + Hexadecenoate (n-C16:1) | cytosol | 3.1.1.5 | Escherichia_coli_536A__.RAST.CDS.1758 | -
LPLIPAL1E180: Lysophospholipase L1 (2-acylglycerophosphoethanolamine, n-C18:0) | 1-Acyl-sn-glycero-3-phosphoethanolamine (n-C18:0) + H2O -> sn-Glycero-3-phosphoethanolamine + H+ + octadecanoate (n-C18:0) | cytosol | 3.1.1.5 | Escherichia_coli_536A__.RAST.CDS.1758 | -
LPLIPAL1E181: Lysophospholipase L1 (2-acylglycerophosphoethanolamine, n-C18:1) | 1-Acyl-sn-glycero-3-phosphoethanolamine (n-C18:1) + H2O -> sn-Glycero-3-phosphoethanolamine + H+ + octadecenoate (n-C18:1) | cytosol | 3.1.1.5 | Escherichia_coli_536A__.RAST.CDS.1758 | -
LPLIPAL1G120: Lysophospholipase L1 (2-acylglycerophosphoglycerol, n-C12:0) | 1-Acyl-sn-glycero-3-phosphoglycerol (n-C12:0) + H2O -> laurate + Glycerophosphoglycerol + H+ | cytosol | 3.1.1.5 | Escherichia_coli_536A__.RAST.CDS.1758 | -
GPDDA4: Glycerophosphodiester phosphodiesterase (Glycerophosphoglycerol) | Glycerophosphoglycerol + H2O -> Glycerol 3-phosphate + Glycerol + H+ | cytosol | 3.1.4.46 | Escherichia_coli_536A__.RAST.CDS.3785 or Escherichia_coli_536A__.RAST.CDS.4625 | -
LPLIPAL1G140: Lysophospholipase L1 (2-acylglycerophosphoglycerol, n-C14:0) | 1-Acyl-sn-glycero-3-phosphoglycerol (n-C14:0) + H2O -> Glycerophosphoglycerol + H+ + tetradecanoate (n-C14:0) | cytosol | 3.1.1.5 | Escherichia_coli_536A__.RAST.CDS.1758 | -
LPLIPAL1G141: Lysophospholipase L1 (2-acylglycerophosphoglycerol, n-C14:1) | 1-Acyl-sn-glycero-3-phosphoglycerol (n-C14:1) + H2O -> Glycerophosphoglycerol + H+ + tetradecenoate (n-C14:1) | cytosol | 3.1.1.5 | Escherichia_coli_536A__.RAST.CDS.1758 | -
LPLIPAL1G160: Lysophospholipase L1 (2-acylglycerophosphoglycerol, n-C16:0) | 1-Acyl-sn-glycero-3-phosphoglycerol (n-C16:0) + H2O -> Glycerophosphoglycerol + H+ + Hexadecanoate (n-C16:0) | cytosol | 3.1.1.5 | Escherichia_coli_536A__.RAST.CDS.1758 | -
LPLIPAL1G161: Lysophospholipase L1 (2-acylglycerophosphoglycerol, n-C16:1) | 1-Acyl-sn-glycero-3-phosphoglycerol (n-C16:1) + H2O -> Glycerophosphoglycerol + H+ + Hexadecenoate (n-C16:1) | cytosol | 3.1.1.5 | Escherichia_coli_536A__.RAST.CDS.1758 | -
LPLIPAL1G180: Lysophospholipase L1 (2-acylglycerophosphoglycerol, n-C18:0) | 1-Acyl-sn-glycero-3-phosphoglycerol (n-C18:0) + H2O -> Glycerophosphoglycerol + H+ + octadecanoate (n-C18:0) | cytosol | 3.1.1.5 | Escherichia_coli_536A__.RAST.CDS.1758 | -
LPLIPAL1G181: Lysophospholipase L1 (2-acylglycerophosphoglycerol, n-C18:1) | 1-Acyl-sn-glycero-3-phosphoglycerol (n-C18:1) + H2O -> Glycerophosphoglycerol + H+ + octadecenoate (n-C18:1) | cytosol | 3.1.1.5 | Escherichia_coli_536A__.RAST.CDS.1758 | -
LPLIPAL2A120: Lysophospholipase L2 (2-acylglycerophosphotidate, n-C12:0) | 2-dodecanoyl-sn-glycerol 3-phosphate + H2O -> laurate + Glycerol 3-phosphate + 2 H+ | cytosol | 3.1.1.5 | Escherichia_coli_536A__.RAST.CDS.1758 | -
LPLIPAL2A140: Lysophospholipase L2 (2-acylglycerophosphotidate, n-C14:0) | 2-tetradecanoyl-sn-glycerol 3-phosphate + H2O -> Glycerol 3-phosphate + 2 H+ + tetradecanoate (n-C14:0) | cytosol | 3.1.1.5 | Escherichia_coli_536A__.RAST.CDS.1758 | -
LPLIPAL2A141: Lysophospholipase L2 (2-acylglycerophosphotidate, n-C14:1) | 2-tetradec-7-enoyl-sn-glycerol 3-phosphate + H2O -> Glycerol 3-phosphate + 2 H+ + tetradecenoate (n-C14:1) | cytosol | 3.1.1.5 | Escherichia_coli_536A__.RAST.CDS.1758 | -
LPLIPAL2A160: Lysophospholipase L2 (2-acylglycerophosphotidate, n-C16:0) | 2-hexadecanoyl-sn-glycerol 3-phosphate + H2O -> Glycerol 3-phosphate + 2 H+ + Hexadecanoate (n-C16:0) | cytosol | 3.1.1.5 | Escherichia_coli_536A__.RAST.CDS.1758 | -
LPLIPAL2A161: Lysophospholipase L2 (2-acylglycerophosphotidate, n-C16:1) | 2-hexadec-9-enoyl-sn-glycerol 3-phosphate + H2O -> Glycerol 3-phosphate + 2 H+ + Hexadecenoate (n-C16:1) | cytosol | 3.1.1.5 | Escherichia_coli_536A__.RAST.CDS.1758 | -
LPLIPAL2A180: Lysophospholipase L2 (2-acylglycerophosphotidate, n-C18:0) | 2-octadecanoyl-sn-glycerol 3-phosphate + H2O -> Glycerol 3-phosphate + 2 H+ + octadecanoate (n-C18:0) | cytosol | 3.1.1.5 | Escherichia_coli_536A__.RAST.CDS.1758 | -
LPLIPAL2A181: Lysophospholipase L2 (2-acylglycerophosphotidate, n-C18:1) | 2-octadec-11-enoyl-sn-glycerol 3-phosphate + H2O -> Glycerol 3-phosphate + 2 H+ + octadecenoate (n-C18:1) | cytosol | 3.1.1.5 | Escherichia_coli_536A__.RAST.CDS.1758 | -
LPLIPAL2E120: Lysophospholipase L2 (2-acylglycerophosphoethanolamine, n-C12:0) | 2-Acyl-sn-glycero-3-phosphoethanolamine (n-C12:0) + H2O -> laurate + sn-Glycero-3-phosphoethanolamine + H+ | cytosol | 3.1.1.5 | Escherichia_coli_536A__.RAST.CDS.1758 | -
LPLIPAL2E140: Lysophospholipase L2 (2-acylglycerophosphoethanolamine, n-C14:0) | 2-Acyl-sn-glycero-3-phosphoethanolamine (n-C14:0) + H2O -> sn-Glycero-3-phosphoethanolamine + H+ + tetradecanoate (n-C14:0) | cytosol | 3.1.1.5 | Escherichia_coli_536A__.RAST.CDS.1758 | -
LPLIPAL2E141: Lysophospholipase L2 (2-acylglycerophosphoethanolamine, n-C14:1) | 2-Acyl-sn-glycero-3-phosphoethanolamine (n-C14:1) + H2O -> sn-Glycero-3-phosphoethanolamine + H+ + tetradecenoate (n-C14:1) | cytosol | 3.1.1.5 | Escherichia_coli_536A__.RAST.CDS.1758 | -
LPLIPAL2E160: Lysophospholipase L2 (2-acylglycerophosphoethanolamine, n-C16:0) | 2-Acyl-sn-glycero-3-phosphoethanolamine (n-C16:0) + H2O -> sn-Glycero-3-phosphoethanolamine + H+ + Hexadecanoate (n-C16:0) | cytosol | 3.1.1.5 | Escherichia_coli_536A__.RAST.CDS.1758 | -
LPLIPAL2E161: Lysophospholipase L2 (2-acylglycerophosphoethanolamine, n-C16:1) | 2-Acyl-sn-glycero-3-phosphoethanolamine (n-C16:1) + H2O -> sn-Glycero-3-phosphoethanolamine + H+ + Hexadecenoate (n-C16:1) | cytosol | 3.1.1.5 | Escherichia_coli_536A__.RAST.CDS.1758 | -
LPLIPAL2E180: Lysophospholipase L2 (2-acylglycerophosphoethanolamine, n-C18:0) | 2-Acyl-sn-glycero-3-phosphoethanolamine (n-C18:0) + H2O -> sn-Glycero-3-phosphoethanolamine + H+ + octadecanoate (n-C18:0) | cytosol | 3.1.1.5 | Escherichia_coli_536A__.RAST.CDS.1758 | -
LPLIPAL2E181: Lysophospholipase L2 (2-acylglycerophosphoethanolamine, n-C18:1) | 2-Acyl-sn-glycero-3-phosphoethanolamine (n-C18:1) + H2O -> sn-Glycero-3-phosphoethanolamine + H+ + octadecenoate (n-C18:1) | cytosol | 3.1.1.5 | Escherichia_coli_536A__.RAST.CDS.1758 | -
LPLIPAL2G120: Lysophospholipase L2 (2-acylglycerophosphoglycerol, n-C12:0) | 2-Acyl-sn-glycero-3-phosphoglycerol (n-C12:0) + H2O -> laurate + Glycerophosphoglycerol + H+ | cytosol | 3.1.1.5 | Escherichia_coli_536A__.RAST.CDS.1758 | -
LPLIPAL2G140: Lysophospholipase L2 (2-acylglycerophosphoglycerol, n-C14:0) | 2-Acyl-sn-glycero-3-phosphoglycerol (n-C14:0) + H2O -> Glycerophosphoglycerol + H+ + tetradecanoate (n-C14:0) | cytosol | 3.1.1.5 | Escherichia_coli_536A__.RAST.CDS.1758 | -
LPLIPAL2G141: Lysophospholipase L2 (2-acylglycerophosphoglycerol, n-C14:1) | 2-Acyl-sn-glycero-3-phosphoglycerol (n-C14:1) + H2O -> Glycerophosphoglycerol + H+ + tetradecenoate (n-C14:1) | cytosol | 3.1.1.5 | Escherichia_coli_536A__.RAST.CDS.1758 | -
LPLIPAL2G160: Lysophospholipase L2 (2-acylglycerophosphoglycerol, n-C16:0) | 2-Acyl-sn-glycero-3-phosphoglycerol (n-C16:0) + H2O -> Glycerophosphoglycerol + H+ + Hexadecanoate (n-C16:0) | cytosol | 3.1.1.5 | Escherichia_coli_536A__.RAST.CDS.1758 | -
LPLIPAL2G161: Lysophospholipase L2 (2-acylglycerophosphoglycerol, n-C16:1) | 2-Acyl-sn-glycero-3-phosphoglycerol (n-C16:1) + H2O -> Glycerophosphoglycerol + H+ + Hexadecenoate (n-C16:1) | cytosol | 3.1.1.5 | Escherichia_coli_536A__.RAST.CDS.1758 | -
LPLIPAL2G180: Lysophospholipase L2 (2-acylglycerophosphoglycerol, n-C18:0) | 2-Acyl-sn-glycero-3-phosphoglycerol (n-C18:0) + H2O -> Glycerophosphoglycerol + H+ + octadecanoate (n-C18:0) | cytosol | 3.1.1.5 | Escherichia_coli_536A__.RAST.CDS.1758 | -
LPLIPAL2G181: Lysophospholipase L2 (2-acylglycerophosphoglycerol, n-C18:1) | 2-Acyl-sn-glycero-3-phosphoglycerol (n-C18:1) + H2O -> Glycerophosphoglycerol + H+ + octadecenoate (n-C18:1) | cytosol | 3.1.1.5 | Escherichia_coli_536A__.RAST.CDS.1758 | -